Organism: Oryza sativa ssp. japonica
Source: MapMan bin assignment (PLAZA 5.0)

Genes assigned to this bin (1):
- LOC4343632 (probable arabinosyltransferase ARAD1)

MapMan bin: Cell wall organisation > pectin > rhamnogalacturonan I > biosynthesis > 1,5-alpha-arabinosyltransferase
Identifier: 21.3.2.1.2
Parent bin: Cell wall organisation > pectin > rhamnogalacturonan I > biosynthesis
